# Peroxisome - Planococcus rifietoensis
KEGG pathway prt04146
Organism: Planococcus rifietoensis (Prokaryotes > Bacteria > Bacilli > Planococcus)
Derived from the reference map by orthology, which does not show that the pathway is active here.
Class: Cellular Processes > Transport and catabolism

Genes:
* AUC31_07830: alpha-methylacyl-CoA racemase [K01796; EC 5.1.99.4]
* AUC31_03285: long-chain fatty acid--CoA ligase [K01897; EC 6.2.1.3]
* AUC31_04640: long-chain fatty acid--CoA ligase [K01897; EC 6.2.1.3]
* AUC31_03465: isocitrate dehydrogenase [K00031; EC 1.1.1.42]
* AUC31_00440: hydroxymethylglutaryl-CoA lyase [K01640; EC 4.1.3.4]
* AUC31_11160: hydroxymethylglutaryl-CoA lyase [K01640; EC 4.1.3.4]
* AUC31_08480: catalase [K03781; EC 1.11.1.6]
* AUC31_12620: catalase [K03781; EC 1.11.1.6]
* AUC31_13375: catalase [K03781; EC 1.11.1.6]
* AUC31_13090: superoxide dismutase [K04565; EC 1.15.1.1]
* AUC31_02515: superoxide dismutase [K04564; EC 1.15.1.1]
